A KEGG organism pathway
Organism: Fructilactobacillus sanfranciscensis (Prokaryotes > Bacteria > Bacilli > Fructilactobacillus)
The steps and any description are KEGG's general ones. This genome's genes are matched to them by orthology.

Reaction sequence 1 (genes listed for only part of it)
(1) Malonyl-[acyl-carrier protein] => Malonyl-[acp] methyl ester. Reaction R09543. No gene is listed for this step.
(2) Malonyl-[acp] methyl ester => 3-Ketoglutaryl-[acp] methyl ester. Malonyl-[acp] methyl ester + Malonyl-[acyl-carrier protein] <=> 3-Ketoglutaryl-[acp] methyl ester + CO2 + Acyl-carrier protein (R10115, EC 2.3.1.179). Catalysed by 3-oxoacyl-[acyl-carrier-protein] synthase II: fabF (LSA_11960).
(3) 3-Ketoglutaryl-[acp] methyl ester => 3-Hydroxyglutaryl-[acp] methyl ester. 3-Ketoglutaryl-[acp] methyl ester + NADPH + H+ <=> 3-Hydroxyglutaryl-[acp] methyl ester + NADP+ (R10116, EC 1.1.1.100). Catalysed by 3-oxoacyl-[acyl-carrier protein] reductase: clkR27 (LSA_11970).
(4) 3-Hydroxyglutaryl-[acp] methyl ester => Enoylglutaryl-[acp] methyl ester. 3-Hydroxyglutaryl-[acp] methyl ester <=> Enoylglutaryl-[acp] methyl ester + H2O (R10117, EC 4.2.1.59). Catalysed by 3-hydroxyacyl-[acyl-carrier-protein] dehydratase: fabZ (LSA_11940), fabZ (LSA_12010).
(5) Enoylglutaryl-[acp] methyl ester => Glutaryl-[acp] methyl ester. Enoylglutaryl-[acp] methyl ester + NADPH + H+ <=> Glutaryl-[acp] methyl ester + NADP+ (R10118, EC 1.3.1.10). Catalysed by enoyl-[acyl-carrier protein] reductase I: fabI (LSA_11900).
(6) Glutaryl-[acp] methyl ester => 3-Ketopimeloyl-[acp] methyl ester. Glutaryl-[acp] methyl ester + Malonyl-[acyl-carrier protein] <=> 3-Ketopimeloyl-[acp] methyl ester + CO2 + Acyl-carrier protein (R10119, EC 2.3.1.179). Catalysed by 3-oxoacyl-[acyl-carrier-protein] synthase II: fabF.
(7) 3-Ketopimeloyl-[acp] methyl ester => 3-Hydroxypimeloyl-[acp] methyl ester. 3-Ketopimeloyl-[acp] methyl ester + NADPH + H+ <=> 3-Hydroxypimeloyl-[acp] methyl ester + NADP+ (R10120, EC 1.1.1.100). Catalysed by 3-oxoacyl-[acyl-carrier protein] reductase: clkR27.
(8) 3-Hydroxypimeloyl-[acp] methyl ester => Enoylpimeloyl-[acp] methyl ester. 3-Hydroxypimeloyl-[acp] methyl ester <=> Enoylpimeloyl-[acp] methyl ester + H2O (R10121, EC 4.2.1.59). Catalysed by 3-hydroxyacyl-[acyl-carrier-protein] dehydratase: fabZ.
(9) Enoylpimeloyl-[acp] methyl ester => Pimeloyl-[acyl-carrier protein] methyl ester. Enoylpimeloyl-[acp] methyl ester + NADPH + H+ <=> Pimeloyl-[acyl-carrier protein] methyl ester + NADP+ (R10122, EC 1.3.1.10). Catalysed by enoyl-[acyl-carrier protein] reductase I: fabI.
(10) Pimeloyl-[acyl-carrier protein] methyl ester => Pimeloyl-[acyl-carrier protein]. Reaction R09725. No gene is listed for this step.

Further reactions
  Biotin => Biotinyl-5'-AMP. ATP + Biotin <=> Diphosphate + Biotinyl-5'-AMP (R01074, EC 6.3.4.15). Catalysed by BirA family transcriptional regulator, biotin operon repressor / biotin---[acetyl-CoA-carboxylase] ligase: LSA_11890.
  Biotinyl-5'-AMP => Holo-[carboxylase]. Biotinyl-5'-AMP + Apo-[carboxylase] <=> AMP + Holo-[carboxylase] (R05145, EC 6.3.4.15). Catalysed by BirA family transcriptional regulator, biotin operon repressor / biotin---[acetyl-CoA-carboxylase] ligase: LSA_11890.

This pathway is Biotin metabolism - Fructilactobacillus sanfranciscensis.
KEGG pathway lsn00780
Class: Metabolism > Metabolism of cofactors and vitamins
